Organism: uncultured Polynucleobacter sp.. Proteins placed by automatic annotation (unreviewed entries).

Other members. Genes: K4MUQ2, K4MUS7, K4MUT4, K4MUT9, K4MUU2, K4MUU8, K4MUV6, K4MVF5, K4MVG0, K4MVG5, K4MVG9, K4MVH5, K4MVI1, K4MVI6, K4MVJ3, K4MVJ8, K4MVK3, K4MVL5, K4MVM1, K4MVN2, K4MXF3, K4MXG5, K4MXG9, K4MXI8, K4MXJ5, K4MXK4, K4MXK8, K4MXL2, K4MXT0, K4MXU5, K4MXV1, K4MXV6, K4MXW2, K4MXY8, K4MXZ3, K4MY09, K4N8E9, K4N8F8, K4N8G3, K4N8G8, K4N8H1, K4N8H3, K4N8H6, K4N8H9, K4N8J1, K4N8J5, K4N8K0, K4N8K6

Pathway: oxidative phosphorylation (energy metabolism) in uncultured Polynucleobacter sp..
